Chromatin organisation > DNA methylation > RNA-independent DNA methylation > regulatory cofactor (ORTH/VIM)
Chara braunii, MapMan bin assignment (PLAZA 5.0)

Identifier: 12.5.2.3
Parent bin: Chromatin organisation > DNA methylation > RNA-independent DNA methylation

Genes assigned to this bin (2):
- CBR_g4123
- CBR_g38183
